MapMan bin: Vesicle trafficking > retrograde trafficking > Coat protein I (COPI) coatomer machinery > coat protein recruiting > ARF-GTPase activities
Species: Beta vulgaris subsp. vulgaris
Database: MapMan bin assignment (MapMan store resource 534)
Identifier: 22.2.1.2.1
Parent bin: Vesicle trafficking > retrograde trafficking > Coat protein I (COPI) coatomer machinery > coat protein recruiting
Child terms with annotated genes: Vesicle trafficking > retrograde trafficking > Coat protein I (COPI) coatomer machinery > coat protein recruiting > ARF-GTPase activities > class-I ARF-GTPase (ARFA1) (7); Vesicle trafficking > retrograde trafficking > Coat protein I (COPI) coatomer machinery > coat protein recruiting > ARF-GTPase activities > ARF-GTPase (ARFB1) (1); Vesicle trafficking > retrograde trafficking > Coat protein I (COPI) coatomer machinery > coat protein recruiting > ARF-GTPase activities > ARF-GTPase (ARFC1) (1); Vesicle trafficking > retrograde trafficking > Coat protein I (COPI) coatomer machinery > coat protein recruiting > ARF-GTPase activities > ARF-GTPase (ARFE1) (1)

Vesicle trafficking > retrograde trafficking > Coat protein I (COPI) coatomer machinery > coat protein recruiting > ARF-GTPase activities > class-I ARF-GTPase (ARFA1) (7):
bv6_127420_qzci, bv6_148710_ymdr, bv2_028970_nzck, bv5_122480_opoc, bv4_079940_nuio, bv6_127430_ayaf, bv3_059640_qduu

Vesicle trafficking > retrograde trafficking > Coat protein I (COPI) coatomer machinery > coat protein recruiting > ARF-GTPase activities > ARF-GTPase (ARFB1) (1):
bv3_050020_anqx

Vesicle trafficking > retrograde trafficking > Coat protein I (COPI) coatomer machinery > coat protein recruiting > ARF-GTPase activities > ARF-GTPase (ARFC1) (1):
- bv9_214970_whju

Vesicle trafficking > retrograde trafficking > Coat protein I (COPI) coatomer machinery > coat protein recruiting > ARF-GTPase activities > ARF-GTPase (ARFE1) (1):
- bv8_198840_wuaq
